Th1 and Th2 cell differentiation - Ochotona princeps (American pika)
KEGG pathway opi04658
Organism: Ochotona princeps (American pika) (Eukaryotes > Animals > Mammals > Lagomorpha)
Derived from the reference map by orthology, which does not show that the pathway is active here.
Class: Organismal Systems > Immune system

## Interactions and regulation (reference wiring, genes placed by orthology)
  Key: -> activation, -| inhibition, => induced expression, =| repressed expression, --- binding, -+- dissociation, ..> indirect effect, -/- lost interaction, ... state change.
  DLL4/DLL3/DLL1 -> NOTCH3
  NOTCH3 -> the complex of MAML3/MAML1/MAML2 + RBPJL/RBPJ; the complex of NFKB1 + RELA
  the complex of NFKB1 + RELA => IFNG
  the complex of MAML3/MAML1/MAML2 + RBPJL/RBPJ => TBX21
  IFNG -> IFNGR1/IFNGR2
  IFNGR1/IFNGR2 -> STAT1
  IFNGR1/IFNGR2 --- JAK1/JAK2
  STAT1 => TBX21; IFNG; IL12RB1/IL12RB2
  IL12A/IL12B/101520638 [IL12B] -> IL12RB1/IL12RB2
  IL12RB1/IL12RB2 -> STAT4
  IL12RB1/IL12RB2 --- JAK2; TYK2
  STAT4 => TBX21; IFNG; IL12RB1/IL12RB2
  CD4 --- LCK
  LCK -> 101535488 [ZAP70]
  101535488 [ZAP70] -> LAT
  LAT -> PLCG1
  PLCG1 -> D-myo-Inositol 1,4,5-trisphosphate; Diacylglycerol
  Diacylglycerol -> PRKCQ
  PRKCQ -> CHUK/IKBKB/IKBKG (indirect effect)
  CHUK/IKBKB/IKBKG phosphorylates NFKBIB/NFKBIA/NFKBIE
  Calcium cation -> PPP3CC group (PPP3CC, PPP3CB, PPP3CA, PPP3R1, PPP3R2)
  PPP3CC group -> NFATC2/NFATC1/NFATC3 (dephosphorylation)
  NFATC2/NFATC1/NFATC3 => TBX21; IFNG; IL12RB1/IL12RB2; GATA3; IL2RA; IL4R; IL4; IL2; IL5; IL13
  101516124 [MHC2] group (101516124 [MHC2], 101516365 [MHC2], 101532154 [MHC2], 101532394 [MHC2], 101533271 [MHC2], 101533349 [MHC2], 101533755 [MHC2], 101534001 [MHC2], 101534727 [MHC2], 101534971 [MHC2], 101535219 [MHC2], 101536192 [MHC2], 101536435 [MHC2], 101536688 [MHC2]) -> CD247
  CD247 --- 101535488 [ZAP70]
  MAPK3/101525427 [ERK] -> FOS (phosphorylation)
  FOS => TBX21; IFNG; IL12RB1/IL12RB2; GATA3; IL2RA; IL4R; IL4; IL2; IL5; IL13
  NFKB1/RELA -+- NFKBIB/NFKBIA/NFKBIE
  NFKB1/RELA => TBX21; IFNG; IL12RB1/IL12RB2; GATA3; IL2RA; IL4R; IL4; IL2; IL5; IL13
  IL2 -> IL2RA/IL2RB/IL2RG
  IL2RA/IL2RB/IL2RG -> STAT5A/101518842 [STAT5B]
  IL2RA/IL2RB/IL2RG --- JAK1/JAK3
  STAT5A/101518842 [STAT5B] => GATA3; IL2RA; IL4R; IL4; IL2
  MAPK11 group (MAPK11, MAPK12, MAPK14, MAPK13) -> JUN (phosphorylation)
  JUN => TBX21; IFNG; IL12RB1/IL12RB2; GATA3; IL2RA; IL4R; IL4; IL2; IL5; IL13
  MAPK8/MAPK9/MAPK10 -> JUN (phosphorylation)
  IL4 -> IL4R
  IL4R -> STAT6
  IL4R --- JAK1/JAK3
  STAT6 => GATA3; IL2RA; IL4R; IL4; IL2
  GATA3 => GATA3; IL2RA; IL4R; IL4; IL2; IL5; IL13; MAF
  GATA3 -| TBX21
  GATA3 =| IL12RB1/IL12RB2
  TBX21 => IFNG; IL12RB1/IL12RB2
  TBX21 =| GATA3; IL4
  TBX21 --- RUNX3
  JAG1/JAG2 -> NOTCH1/NOTCH2
  NOTCH1/NOTCH2 -> the complex of MAML3/MAML1/MAML2 + RBPJL/RBPJ
  the complex of MAML3/MAML1/MAML2 + RBPJL/RBPJ => GATA3; IL4
  MAF => IL2RA; IL4R; IL4

## Genes
  PLCG1 (101520175): 1-phosphatidylinositol 4,5-bisphosphate phosphodiesterase gamma-1 isoform X1 [K01116; EC 3.1.4.11]
  NFKB1 (101531611): LOW QUALITY PROTEIN: nuclear factor NF-kappa-B p105 subunit [K02580]
  NFKBIB (101522585): NF-kappa-B inhibitor beta isoform X1 [K02581]
  NOTCH1 (101529560): neurogenic locus notch homolog protein 1 [K02599]
  PPP3CC (101520360): serine/threonine-protein phosphatase 2B catalytic subunit gamma isoform [K04348; EC 3.1.3.16]
  PPP3CB (101525028): serine/threonine-protein phosphatase 2B catalytic subunit beta isoform isoform X2 [K04348; EC 3.1.3.16]
  PPP3CA (101532074): serine/threonine-protein phosphatase 2B catalytic subunit alpha isoform isoform X1 [K04348; EC 3.1.3.16]
  101525427: mitogen-activated protein kinase 1 [K04371; EC 2.7.11.24]
  MAPK3 (101530701): mitogen-activated protein kinase 3 isoform X1 [K04371; EC 2.7.11.24]
  FOS (101526067): proto-oncogene c-Fos isoform X1 [K04379]
  MAPK8 (101518695): mitogen-activated protein kinase 8 [K04440; EC 2.7.11.24]
  MAPK9 (101524844): mitogen-activated protein kinase 9 isoform X1 [K04440; EC 2.7.11.24]
  MAPK10 (101531453): mitogen-activated protein kinase 10 isoform X1 [K04440; EC 2.7.11.24]
  MAPK11 (101524339): mitogen-activated protein kinase 11 [K04441; EC 2.7.11.24]
  MAPK12 (101524571): mitogen-activated protein kinase 12 isoform X1 [K04441; EC 2.7.11.24]
  MAPK14 (101525120): mitogen-activated protein kinase 14 isoform X1 [K04441; EC 2.7.11.24]
  MAPK13 (101525684): mitogen-activated protein kinase 13 [K04441; EC 2.7.11.24]
  NFATC1 (101518851): nuclear factor of activated T-cells, cytoplasmic 1 [K04446]
  JAK2 (101518245): tyrosine-protein kinase JAK2 [K04447; EC 2.7.10.2]
  JUN (101521685): transcription factor AP-1 [K04448]
  CHUK (101536073): inhibitor of nuclear factor kappa-B kinase subunit alpha [K04467; EC 2.7.11.10]
  IFNG (101517557): interferon gamma [K04687]
  NFKBIA (101536420): NF-kappa-B inhibitor alpha [K04734]
  RELA (101530066): transcription factor p65 [K04735]
  IL12RB1 (101526357): interleukin-12 receptor subunit beta-1 [K05063]
  IL12RB2 (101516033): interleukin-12 receptor subunit beta-2 [K05064]
  IL2RA (101526738): interleukin-2 receptor subunit alpha [K05068]
  IL2RB (101523537): interleukin-2 receptor subunit beta [K05069]
  IL2RG (101536616): cytokine receptor common subunit gamma isoform X2 [K05070]
  IL4R (101530616): interleukin-4 receptor subunit alpha [K05071]
  IFNGR1 (101531101): interferon gamma receptor 1 [K05132]
  IFNGR2 (101527415): interferon gamma receptor 2 [K05133]
  IL12A (101518190): interleukin-12 subunit alpha [K05406]
  101520638: interleukin-12 subunit beta-like [K05425]
  IL12B (101523854): interleukin-12 subunit beta [K05425]
  IL5 (101536092): interleukin-5 [K05428]
  IL2 (101519556): interleukin-2 [K05429]
  IL4 (101524093): interleukin-4 isoform X1 [K05430]
  IL13 (101536584): interleukin-13 [K05435]
  LCK (101518566): tyrosine-protein kinase Lck isoform X1 [K05856; EC 2.7.10.2]
  NFKBIE (101533905): NF-kappa-B inhibitor epsilon [K05872]
  DLL4 (101517037): delta-like protein 4 [K06051]
  DLL3 (101525221): delta-like protein 3 [K06051]
  DLL1 (101530411): delta-like protein 1 [K06051]
  JAG1 (101526503): protein jagged-1 [K06052]
  RBPJL (101519518): recombining binding protein suppressor of hairless-like protein [K06053]
  RBPJ (101525242): recombining binding protein suppressor of hairless isoform X1 [K06053]
  MAML3 (101524881): mastermind [K06061]
  MAML1 (101525569): mastermind [K06061]
  MAML2 (101526235): mastermind [K06061]
  PPP3R1 (101516165): calcineurin subunit B type 1 isoform X1 [K06268]
  PPP3R2 (101517961): calcineurin subunit B type 2 [K06268]
  CD3D (101529860): T-cell surface glycoprotein CD3 delta chain isoform X1 [K06450]
  CD3E (101521312): T-cell surface glycoprotein CD3 epsilon chain [K06451]
  CD3G (101521553): T-cell surface glycoprotein CD3 gamma chain [K06452]
  CD247 (101528647): T-cell surface glycoprotein CD3 zeta chain [K06453]
  CD4 (101536290): T-cell surface glycoprotein CD4 [K06454]
  101516124: HLA class II histocompatibility antigen, DP beta 1 chain-like [K06752]
  101516365: HLA class II histocompatibility antigen, DP alpha 1 chain-like [K06752]
  101532154: mamu class II histocompatibility antigen, DR alpha chain [K06752]
  101532394: HLA class II histocompatibility antigen, DQ beta 1 chain-like [K06752]
  101533271: H-2 class II histocompatibility antigen, E-S beta chain-like [K06752]
  101533349: RLA class II histocompatibility antigen, DP alpha-1 chain [K06752]
  101533755: LOW QUALITY PROTEIN: HLA class II histocompatibility antigen, DRB1 beta chain-like [K06752]
  101534001: HLA class II histocompatibility antigen, DR beta 3 chain-like [K06752]
  101534727: H-2 class II histocompatibility antigen, E-S beta chain-like [K06752]
  101534971: SLA class II histocompatibility antigen, DQ haplotype D alpha chain [K06752]
  101535219: HLA class II histocompatibility antigen, DO beta chain [K06752]
  101536192: HLA class II histocompatibility antigen, DM beta chain [K06752]
  101536435: HLA class II histocompatibility antigen, DM alpha chain [K06752]
  101536688: HLA class II histocompatibility antigen, DO alpha chain [K06752]
  IKBKB (101517015): inhibitor of nuclear factor kappa-B kinase subunit beta isoform X1 [K07209; EC 2.7.11.10]
  IKBKG (101535976): NF-kappa-B essential modulator [K07210]
  101535488: tyrosine-protein kinase ZAP-70 isoform X1 [K07360; EC 2.7.10.2]
  LAT (101531350): linker for activation of T-cells family member 1 [K07362]
  MAF (101524867): transcription factor Maf [K09035]
  RUNX3 (101523545): runt-related transcription factor 3 isoform X1 [K09279]
  TBX21 (101520844): T-box protein 21 [K10166]
  JAK1 (101535293): tyrosine-protein kinase JAK1 [K11217; EC 2.7.10.2]
  JAK3 (101527090): tyrosine-protein kinase JAK3 [K11218; EC 2.7.10.2]
  TYK2 (101521104): non-receptor tyrosine-protein kinase TYK2 [K11219; EC 2.7.10.2]
  STAT1 (101525476): signal transducer and activator of transcription 1-alpha/beta [K11220]
  STAT4 (101529407): signal transducer and activator of transcription 4 isoform X1 [K11222]
  STAT5A (101519331): signal transducer and activator of transcription 5A [K11223]
  101518842: signal transducer and activator of transcription 5B [K11224]
  STAT6 (101522542): signal transducer and activator of transcription 6 [K11225]
  NFATC2 (101525829): LOW QUALITY PROTEIN: nuclear factor of activated T-cells, cytoplasmic 2 [K17332]
  NFATC3 (101536244): nuclear factor of activated T-cells, cytoplasmic 3 [K17333]
  GATA3 (101533747): GATA-binding protein 3 [K17895]
  PRKCQ (101531515): protein kinase C theta type isoform X1 [K18052; EC 2.7.11.13]
  NOTCH2 (101520325): neurogenic locus notch homolog protein 2 [K20994]
  NOTCH3 (101533047): neurogenic locus notch homolog protein 3 [K20995]
  JAG2 (101534466): protein jagged-2 [K21635]
